MapMan bin: RNA processing > organelle machinery > pre-RNA splicing > plastidial RNA splicing > splicing factor (THA8)
Species: Beta vulgaris subsp. vulgaris
Database: MapMan bin assignment (MapMan store resource 534)
Identifier: 16.6.1.1.12
Parent bin: RNA processing > organelle machinery > pre-RNA splicing > plastidial RNA splicing

Genes assigned to this bin (1):
- bv9_205070_teyy
